Dimethylallyl diphosphate biosynthesis in Rubidibacter lacunae KORDI 51-2

Class: Isoprenoid biosynthesis. Proteins placed by automatic annotation (unreviewed entries).

Sub-pathway: dimethylallyl diphosphate from (2E)-4-hydroxy-3-methylbutenyl diphosphate
Step 1 of 1: 4-hydroxy-3-methylbut-2-enyl diphosphate reductase (EC 1.17.7.4). Genes: ispH (KR51_00003580, U5DQC4)
  dimethylallyl diphosphate + 2 oxidized [2Fe-2S]-[ferredoxin] + H2O = (2E)-4-hydroxy-3-methylbut-2-enyl diphosphate + 2 reduced [2Fe-2S]-[ferredoxin] + 2 H(+) [RHEA:24825]
  isopentenyl diphosphate + 2 oxidized [2Fe-2S]-[ferredoxin] + H2O = (2E)-4-hydroxy-3-methylbut-2-enyl diphosphate + 2 reduced [2Fe-2S]-[ferredoxin] + 2 H(+) [RHEA:24488]
